L-methionine biosynthesis via de novo pathway in Stenotrophomonas humi

Class: Amino-acid biosynthesis. Proteins placed by automatic annotation (unreviewed entries).

Sub-pathway: L-homoserine from L-aspartate
Step 1 of 3: aspartate kinase (EC 2.7.2.4); homoserine dehydrogenase (EC 1.1.1.3). Genes: ABB26_09770 (A0A0R0CB09)
  L-aspartate + ATP = 4-phospho-L-aspartate + ADP [RHEA:23776]
  L-homoserine + NAD(+) = L-aspartate 4-semialdehyde + NADH + H(+) [RHEA:15757]
  L-homoserine + NADP(+) = L-aspartate 4-semialdehyde + NADPH + H(+) [RHEA:15761]
Step 2 of 3: aspartate-semialdehyde dehydrogenase (EC 1.2.1.11). Genes: asd (ABB26_10490, A0A0R0C245)
  L-aspartate 4-semialdehyde + phosphate + NADP(+) = 4-phospho-L-aspartate + NADPH + H(+) [RHEA:24284]
Step 3 of 3: homoserine dehydrogenase (EC 1.1.1.3). Genes: ABB26_06130 (A0A0R0CFR1)
  L-homoserine + NAD(+) = L-aspartate 4-semialdehyde + NADH + H(+) [RHEA:15757]
  L-homoserine + NADP(+) = L-aspartate 4-semialdehyde + NADPH + H(+) [RHEA:15761]

Sub-pathway: L-methionine from L-homocysteine (MetE route)
Step 1 of 1: 5-methyltetrahydropteroyltriglutamate--homocysteine S-methyltransferase (EC 2.1.1.14). Genes: metE (ABB26_02845, A0A0R0C7W1)
  5-methyltetrahydropteroyltri-L-glutamate + L-homocysteine = tetrahydropteroyltri-L-glutamate + L-methionine [RHEA:21196]

Sub-pathway: L-methionine from L-homocysteine (MetH route)
Step 1 of 1: methionine synthase (EC 2.1.1.13). Genes: ABB26_14260 (A0A0R0C044)
  (6S)-5-methyl-5,6,7,8-tetrahydrofolate + L-homocysteine = (6S)-5,6,7,8-tetrahydrofolate + L-methionine [RHEA:11172]

Not placed at a step:
Other members. Genes: ABB26_14090 (A0A0R0BZA4)
